Ectoine biosynthesis in Aquibacillus halophilus

Class: Amine and polyamine biosynthesis. Proteins placed by automatic annotation (unreviewed entries).

Sub-pathway: L-ectoine from L-aspartate 4-semialdehyde
Step 1 of 3: diaminobutyrate--2-oxoglutarate transaminase (EC 2.6.1.76). Genes: ectB (GH741_03575, A0A6A8DKH3), ectB (GH741_13955, A0A6A8DLA2)
  L-2,4-diaminobutanoate + 2-oxoglutarate = L-aspartate 4-semialdehyde + L-glutamate [RHEA:11160]
Step 2 of 3: diaminobutyrate acetyltransferase (EC 2.3.1.178). Genes: ectA (GH741_03580, A0A6A8D7M5), ectA (GH741_13950, A0A6A8DGZ9)
  L-2,4-diaminobutanoate + acetyl-CoA = (2S)-4-acetamido-2-aminobutanoate + CoA + H(+) [RHEA:16901]
Step 3 of 3: ectoine synthase (EC 4.2.1.108). Genes: ectC (GH741_13960, A0A6A8DDM1)
  (2S)-4-acetamido-2-aminobutanoate = L-ectoine + H2O [RHEA:17281]
